One subsystem of AGORA2 Dermacoccus sp Ellin185, a genome-scale metabolic model of Dermacoccus sp Ellin185, version 2.01: 9 reactions and 4 genes.

- dUTP + H2O -> dUMP + H+ + Diphosphate in the cytosol. DUTP Diphosphatase (EC 3.6.1.-, 3.6.1.23, 3.6.1.9), encoded by HMPREF0321_RS06690. Rhea 10251; KEGG R02100; MetaNetX MNXR97822.
- dUMP + H2O -> Deoxyuridine + phosphate in the cytosol. 5-Nucleotidase (dUMP) (EC 3.1.3.5, 3.1.3.89), encoded by HMPREF0321_RS08075. Rhea 29358; KEGG R02102; MetaNetX MNXR102028.
- H2O + UMP -> phosphate + Uridine in the cytosol. 5-Nucleotidase (UMP) (EC 3.1.3.5), encoded by HMPREF0321_RS08075. Rhea 29362; KEGG R00963; MetaNetX MNXR102032.
- dCMP + H2O -> Deoxycytidine + phosphate in the cytosol. 5-Nucleotidase (dCMP) (EC 3.1.3.5, 3.1.3.89), encoded by HMPREF0321_RS08075. Rhea 29366; KEGG R01664; MetaNetX MNXR102033.
- Deoxycytidine + H2O + H+ -> Deoxyuridine + Ammonium in the cytosol. Deoxycytidine Deaminase (EC 3.5.4.5), encoded by HMPREF0321_RS15160. Rhea 13436; KEGG R02485; MetaNetX MNXR97207.
- CMP + H2O -> Cytidine + phosphate in the cytosol. 5-Nucleotidase (CMP) (EC 3.1.3.5, 3.1.3.91), encoded by HMPREF0321_RS08075. Rhea 29370; KEGG R00511; MetaNetX MNXR102034.
- Cytidine + H2O + H+ -> Ammonium + Uridine in the cytosol. Cytidine Deaminase (EC 3.5.4.5), encoded by HMPREF0321_RS15160. Rhea 16072; KEGG R01878; MetaNetX MNXR97039.
- dTMP + H2O -> phosphate + Thymidine in the cytosol. 5-Nucleotidase (dTMP) (EC 3.1.3.35, 3.1.3.5, 3.1.3.89), encoded by HMPREF0321_RS08075. Rhea 11083; KEGG R01569; MetaNetX MNXR102035.
- phosphate + Thymidine <-> 2-Deoxy-D-ribose 1-phosphate + Thymine in the cytosol. Thymidine Phosphorylase (EC 2.4.2.2, 2.4.2.4), encoded by HMPREF0321_RS13755. KEGG R01570; MetaNetX MNXR104887.

Genes: HMPREF0321_RS15160, HMPREF0321_RS06690, HMPREF0321_RS08075, HMPREF0321_RS13755

Subsystem: Pyrimidine catabolism